Organism: Paraurantiacibacter namhicola JCM 16345, genome GCF_001687545.1 (Alphaproteobacteria); 4 of 4 orthologous groups of one pathway present.

- SerA, Phosphoglycerate dehydrogenase (COG0111; EC 1.1.1.95): A6F65_RS05280 (WP_067786579.1, 527 aa)
  (2R)-3-phosphoglycerate + NAD(+) = 3-phosphooxypyruvate + NADH + H(+)
- SerC, Phosphoserine aminotransferase (COG1932; EC 2.6.1.52): A6F65_RS05275 (WP_067786577.1, 376 aa)
  (1) O-phospho-L-serine + 2-oxoglutarate = 3-phosphooxypyruvate + L-glutamate. (2) 4-(phosphooxy)-L-threonine + 2-oxoglutarate = (R)-3-hydroxy-2-oxo-4-phosphooxybutanoate + L-glutamate
- SerB, Phosphoserine phosphatase (COG0560; EC 3.1.3.3): A6F65_RS07865 (WP_205631868.1, 306 aa), A6F65_RS09000 (WP_067787973.1, 212 aa)
  (1) O-phospho-L-serine + H2O = L-serine + phosphate. (2) O-phospho-D-serine + H2O = D-serine + phosphate
- GlyA, Glycine/serine hydroxymethyltransferase (COG0112; EC 2.1.2.1): A6F65_RS07975 (WP_067787560.1, 432 aa)
  (6R)-5,10-methylene-5,6,7,8-tetrahydrofolate + glycine + H2O = (6S)-5,6,7,8-tetrahydrofolate + L-serine

Pathway or system: Serine biosynthesis.
